EMBL GEMs Ectothiorhodospira magna B7 7: Pyruvate metabolism
Organism: Ectothiorhodospira magna B7 7
5 reactions and 5 genes.
The model file names no subsystems; reactions are grouped by the subsystem or pathway that their identifiers have in BiGG, VMH, KEGG or MetaCyc, so a group may be only a fragment of its pathway.

1. Acetate kinase, EC 2.7.2.15
   Acetate + ATP <-> Acetyl phosphate + ADP  (cytosol)
   Genes: WP_090203694.1

2. Phosphotransacetylase, EC 2.3.1.8
   Acetyl-CoA + Phosphate <-> Acetyl phosphate + CoA  (cytosol)
   Genes: WP_090203699.1

3. Acetyl-CoA synthetase, EC 6.2.1.1
   Acetate + ATP + CoA -> Acetyl-CoA + AMP + Diphosphate  (cytosol)
   Genes: WP_090202353.1 or WP_090208910.1

4. Aldose reductase (acetol)
   Acetol + H+ + NADPH -> (S)-Propane-1,2-diol + NADP+  (cytosol)

5. Oxaloacetate decarboxylase, EC 4.1.1.3
   H+ + Oxaloacetate -> CO2 + Pyruvate  (cytosol)
   Genes: WP_090206697.1

Genes: WP_090203694.1, WP_090202353.1, WP_090208910.1, WP_090206697.1, WP_090203699.1